Organism: Spirodela polyrhiza
Source: MapMan bin assignment (PLAZA 5.0)

Galactinol synthase (3):
Spipo8G0056300, Spipo19G0014500, Spipo6G0016600

Raffinose synthase (1):
Spipo19G0018200

Stachyose synthase (1):
Spipo3G0078900

Raffinose alpha-galactosidase (1):
Spipo2G0070100

Galactinol-sucrose galactosyltransferase (2):
Spipo13G0000100, Spipo5G0020100

MapMan bin: Carbohydrate metabolism > oligosaccharide metabolism
Identifier: 3.4
Parent bin: Carbohydrate metabolism
Child terms with annotated genes: Carbohydrate metabolism > oligosaccharide metabolism > galactinol synthase (3); Carbohydrate metabolism > oligosaccharide metabolism > raffinose synthase (1); Carbohydrate metabolism > oligosaccharide metabolism > stachyose synthase (1); Carbohydrate metabolism > oligosaccharide metabolism > raffinose alpha-galactosidase (1); Carbohydrate metabolism > oligosaccharide metabolism > galactinol-sucrose galactosyltransferase (2)
